Organism: Rattus norvegicus (translated from human by orthology)
Evidence: text mining, prediction, high-throughput screens or automatic expansion of pathway diagrams; not curated as such by hand

Text-mined or predicted regulation:
Egf acts on [this gene product] [BEL-Large-Corpus; PMID 17081983]
A6HC66 regulates transcription of [this gene product] [HTRIdb, PAZAR, DoRothEA confidence D; PMID 19828020]
Transcription factors without a cited paper, each regulates transcription of [this gene product]: A0A8I5ZMQ8, E2f4, Esr1, Ets1, Fos, Hnf4a, Tfap2c [PAZAR, DoRothEA confidence D]; F7EYG9 [ReMap, DoRothEA confidence D]; Nrf1 [ENCODE-proximal]
Phosphorylation at Ser364 by Egf [BEL-Large-Corpus; PMID 17081983]

Target: Alkbh5
Identifier: D3ZKD3
Protein name: RNA demethylase ALKBH5